# Lipid metabolism > lipid degradation > fatty acid degradation > alternative beta-oxidation > monofunctional enoyl-CoA hydratase

Organism: Magnolia biondii
Source: MapMan bin assignment (PLAZA 5.0)

Genes assigned to this bin (1):
- MBI08_g05391_MAGBIO

Identifier: 5.7.3.3.1
Parent bin: Lipid metabolism > lipid degradation > fatty acid degradation > alternative beta-oxidation
